AGORA2 Aeromonas veronii TH0426: Exchange/demand reaction
Organism: Aeromonas veronii TH0426
136 reactions and 107 genes.

1. Demand for ATP, Cytosolic
   ATP + H2O => ADP + H+ + phosphate  (cytosol)

2. DNA replication
   => DNA replication  (cytosol)
   Genes: Aeromonas_veronii_TH0426__.RAST.CDS.1239 and Aeromonas_veronii_TH0426__.RAST.CDS.78 and Aeromonas_veronii_TH0426__.RAST.CDS.1961 and unknown gene and Aeromonas_veronii_TH0426__.RAST.CDS.1857 and Aeromonas_veronii_TH0426__.RAST.CDS.3705 and unknown gene and Aeromonas_veronii_TH0426__.RAST.CDS.77 and Aeromonas_veronii_TH0426__.RAST.CDS.1380 and Aeromonas_veronii_TH0426__.RAST.CDS.75 and unknown genes and Aeromonas_veronii_TH0426__.RAST.CDS.792 and Aeromonas_veronii_TH0426__.RAST.CDS.793 and Aeromonas_veronii_TH0426__.RAST.CDS.344 and Aeromonas_veronii_TH0426__.RAST.CDS.3632 and Aeromonas_veronii_TH0426__.RAST.CDS.3466 and (Aeromonas_veronii_TH0426__.RAST.CDS.4306 or Aeromonas_veronii_TH0426__.RAST.CDS.2510) and Aeromonas_veronii_TH0426__.RAST.CDS.1693 and Aeromonas_veronii_TH0426__.RAST.CDS.3467 and Aeromonas_veronii_TH0426__.RAST.CDS.4084 and Aeromonas_veronii_TH0426__.RAST.CDS.281 and Aeromonas_veronii_TH0426__.RAST.CDS.3630

3. Protein biosynthesis
   => Protein biosynthesis  (cytosol)
   Genes: Aeromonas_veronii_TH0426__.RAST.CDS.1971 and Aeromonas_veronii_TH0426__.RAST.CDS.382 and Aeromonas_veronii_TH0426__.RAST.CDS.2613 and Aeromonas_veronii_TH0426__.RAST.CDS.1913 and Aeromonas_veronii_TH0426__.RAST.CDS.1863 and Aeromonas_veronii_TH0426__.RAST.CDS.4161 and Aeromonas_veronii_TH0426__.RAST.CDS.400 and Aeromonas_veronii_TH0426__.RAST.CDS.4467 and Aeromonas_veronii_TH0426__.RAST.CDS.297 and Aeromonas_veronii_TH0426__.RAST.CDS.396 and Aeromonas_veronii_TH0426__.RAST.CDS.395 and Aeromonas_veronii_TH0426__.RAST.CDS.386 and Aeromonas_veronii_TH0426__.RAST.CDS.4158 and Aeromonas_veronii_TH0426__.RAST.CDS.379 and Aeromonas_veronii_TH0426__.RAST.CDS.381 and Aeromonas_veronii_TH0426__.RAST.CDS.1868 and Aeromonas_veronii_TH0426__.RAST.CDS.82 and Aeromonas_veronii_TH0426__.RAST.CDS.3993 and Aeromonas_veronii_TH0426__.RAST.CDS.397 and unknown gene and Aeromonas_veronii_TH0426__.RAST.CDS.4459 and Aeromonas_veronii_TH0426__.RAST.CDS.2351 and Aeromonas_veronii_TH0426__.RAST.CDS.2257 and Aeromonas_veronii_TH0426__.RAST.CDS.387 and Aeromonas_veronii_TH0426__.RAST.CDS.4587 and Aeromonas_veronii_TH0426__.RAST.CDS.4469 and (Aeromonas_veronii_TH0426__.RAST.CDS.3670 or Aeromonas_veronii_TH0426__.RAST.CDS.443) and Aeromonas_veronii_TH0426__.RAST.CDS.3868 and Aeromonas_veronii_TH0426__.RAST.CDS.162 and Aeromonas_veronii_TH0426__.RAST.CDS.389 and Aeromonas_veronii_TH0426__.RAST.CDS.394 and unknown gene and Aeromonas_veronii_TH0426__.RAST.CDS.390 and Aeromonas_veronii_TH0426__.RAST.CDS.404 and Aeromonas_veronii_TH0426__.RAST.CDS.215 and Aeromonas_veronii_TH0426__.RAST.CDS.1867 and unknown gene and Aeromonas_veronii_TH0426__.RAST.CDS.3720 and Aeromonas_veronii_TH0426__.RAST.CDS.4173 and Aeromonas_veronii_TH0426__.RAST.CDS.378 and Aeromonas_veronii_TH0426__.RAST.CDS.216 and Aeromonas_veronii_TH0426__.RAST.CDS.392 and Aeromonas_veronii_TH0426__.RAST.CDS.1865 and Aeromonas_veronii_TH0426__.RAST.CDS.3960 and Aeromonas_veronii_TH0426__.RAST.CDS.383 and Aeromonas_veronii_TH0426__.RAST.CDS.402 and unknown gene and Aeromonas_veronii_TH0426__.RAST.CDS.713 and Aeromonas_veronii_TH0426__.RAST.CDS.1241 and Aeromonas_veronii_TH0426__.RAST.CDS.453 and Aeromonas_veronii_TH0426__.RAST.CDS.388 and Aeromonas_veronii_TH0426__.RAST.CDS.4176 and (Aeromonas_veronii_TH0426__.RAST.CDS.3652 or Aeromonas_veronii_TH0426__.RAST.CDS.1012) and Aeromonas_veronii_TH0426__.RAST.CDS.4458 and Aeromonas_veronii_TH0426__.RAST.CDS.4125 and Aeromonas_veronii_TH0426__.RAST.CDS.4124 and Aeromonas_veronii_TH0426__.RAST.CDS.385 and Aeromonas_veronii_TH0426__.RAST.CDS.2416 and Aeromonas_veronii_TH0426__.RAST.CDS.384 and Aeromonas_veronii_TH0426__.RAST.CDS.580 and Aeromonas_veronii_TH0426__.RAST.CDS.581 and Aeromonas_veronii_TH0426__.RAST.CDS.393 and Aeromonas_veronii_TH0426__.RAST.CDS.398 and Aeromonas_veronii_TH0426__.RAST.CDS.380 and (Aeromonas_veronii_TH0426__.RAST.CDS.1321 or Aeromonas_veronii_TH0426__.RAST.CDS.34) and Aeromonas_veronii_TH0426__.RAST.CDS.4082 and Aeromonas_veronii_TH0426__.RAST.CDS.1835 and Aeromonas_veronii_TH0426__.RAST.CDS.1211 and Aeromonas_veronii_TH0426__.RAST.CDS.3992 and Aeromonas_veronii_TH0426__.RAST.CDS.391 and Aeromonas_veronii_TH0426__.RAST.CDS.401 and Aeromonas_veronii_TH0426__.RAST.CDS.3342 and Aeromonas_veronii_TH0426__.RAST.CDS.1866 and Aeromonas_veronii_TH0426__.RAST.CDS.4468 and Aeromonas_veronii_TH0426__.RAST.CDS.4123 and (Aeromonas_veronii_TH0426__.RAST.CDS.343 or Aeromonas_veronii_TH0426__.RAST.CDS.1912) and Aeromonas_veronii_TH0426__.RAST.CDS.163

4. RNA transcription
   => RNA transcription  (cytosol)
   Genes: Aeromonas_veronii_TH0426__.RAST.CDS.4085 and Aeromonas_veronii_TH0426__.RAST.CDS.3872 and unknown gene and Aeromonas_veronii_TH0426__.RAST.CDS.4466 and Aeromonas_veronii_TH0426__.RAST.CDS.83 and Aeromonas_veronii_TH0426__.RAST.CDS.403 and Aeromonas_veronii_TH0426__.RAST.CDS.833 and unknown gene and Aeromonas_veronii_TH0426__.RAST.CDS.1090 and unknown gene and Aeromonas_veronii_TH0426__.RAST.CDS.4174 and Aeromonas_veronii_TH0426__.RAST.CDS.1714 and Aeromonas_veronii_TH0426__.RAST.CDS.4465

Boundary reactions, cytosol, leaves the system: 2-(Hydroxymethyl)phenol; 4-Hydroxy-benzyl alcohol; 5-deoxyribose; Hydroquinone.

Boundary reactions, cytosol, both ways: 4,5-dihydroxy-2,3-pentanedione; Produced biomass.

Boundary reactions, extracellular space, both ways: 1,5-Diaminopentane; meso-2,6-Diaminoheptanedioate; 2-Hydroxyphenylacetate; Acetate; Acetaldehyde; N-acetyl-D-glucosamine; (R)-Acetoin; Adenosylcobalamin; L-alanine; L-alanyl-L-aspartate; L-alanyl-L-glutamine; L-alanyl-L-glutamate; L-alanylglycine; L-alanyl-L-histidine; L-alanyl-L-leucine; L-alanyl-L-threonine; Arbutin; L-arginine; Arsenobetaine; L-aspartate; calcium(2+); Cob(I)alamin; Cob(II)alamin; Cadmium; L-cysteinylglycine; Citrate; Chloride; Carbon dioxide; Co2+; cytosine; Cu2+; Deoxyguanosine; 2-deoxy-D-ribose; Ethanol; Fe2+; Fe3+; Ferrichrome; Folate; Formate; D-Fructose; L-Fucose 1-phosphate; Fumarate; D-Glucose 6-phosphate; D-Galactose; galactitol; D-Glucosamine; D-glucose; L-glutamine; L-glutamate; Glycyl-L-asparagine; Glycyl-L-aspartate; glycine betaine; Glycerol; Glycerol 3-phosphate; Gly-Cys; Glycyl-L-glutamine; Glycyl-L-glutamate; Glycylleucine; Glycyl-L-methionine; Glycylphenylalanine; Glycylproline; Glycyl-L-tyrosine; proton; Water; Hexadecanoate (n-C16:0); Hg2+; L-histidine; Hypoxanthine; L-isoleucine; Indole; potassium; D-lactate; L-leucine; L-lysine; L-malate; Maltose; Maltohexaose; maltotriose; D-Mannose; D-Mannose 6-phosphate; mannotriose (beta-1,4); D-Methionine; L-methionine; L-methionyl-L-alanine; L-methionine-R-sulfoxide; L-Methionine Sulfoxide; magnesium; Mn2+; D-Mannitol; Sodium; Ammonium; NMN; O2; octadecanoate (n-C18:0); Ornithine; oxalate(2-); Lead; L-phenylalanine; Protoheme; hydrogenphosphate; (R)-Pantothenate; Diphosphate; Phenylpropanoate; L-proline; Putrescine; D-ribose; Riboflavin; Salicin; D-glucitol; L-serine; Siroheme; sulfate; Spermidine; Succinate; Sucrose; Thiamin; L-threonine; Trehalose; L-tryptophan; thiosulfate(2-); tetradecanoate (n-C14:0); L-tyrosine; uracil; L-valine; Xanthine; Zinc.